# Retinol metabolism - Xiphophorus couchianus (Monterrey platyfish)
KEGG pathway xco00830
Organism: Xiphophorus couchianus (Monterrey platyfish) (Eukaryotes > Animals > Fishes > other Teleostei)
The steps and any description are KEGG's general ones. This genome's genes are matched to them by orthology.
Class: Metabolism > Metabolism of cofactors and vitamins

[Reactions]
beta-Carotene => Retinal. beta-Carotene + Oxygen <=> 2 Retinal (R00032, EC 1.13.11.63). Catalysed by beta-carotene 15,15'-dioxygenase: bco1 (114137167), bco1l (114140569).
Retinal => Retinoate. Retinal + NAD+ + H2O <=> Retinoate + NADH + H+ (R02123, EC 1.2.1.36). Catalysed by retinal dehydrogenase: aldh1a2 (114142943), aldh1a3 (114143203).
Retinoate => all-trans-18-Hydroxyretinoic acid. Retinoate + [Reduced NADPH---hemoprotein reductase] + Oxygen <=> all-trans-18-Hydroxyretinoic acid + [Oxidized NADPH---hemoprotein reductase] + H2O (R08390, EC 1.14.14.-). Catalysed by cytochrome P450 family 26 subfamily A: cyp26a1 (114150457); cytochrome P450 family 26 subfamily B: cyp26b1 (114157289); cytochrome P450 family 26 subfamily C: cyp26c1 (114138040).
Retinoate => all-trans-4-Hydroxyretinoic acid. Retinoate + [Reduced NADPH---hemoprotein reductase] + Oxygen <=> all-trans-4-Hydroxyretinoic acid + [Oxidized NADPH---hemoprotein reductase] + H2O (R08392, EC 1.14.14.-). Catalysed by cytochrome P450 family 26 subfamily A: cyp26a1; cytochrome P450 family 26 subfamily B: cyp26b1; cytochrome P450 family 26 subfamily C: cyp26c1.
Retinal => Retinoate. Retinal + Oxygen + H2O <=> Retinoate + Hydrogen peroxide (R02125, EC 1.2.3.1). Catalysed by aldehyde oxidase: aox6 (114140277).
11-cis-Retinal <=> 11-cis-Retinol. 11-cis-Retinol + NAD+ <=> 11-cis-Retinal + NADH + H+ (R03048, EC 1.1.1.315, 1.1.1.-). Catalysed by 11-cis-retinol dehydrogenase / 3alpha-hydroxysteroid dehydrogenase: rdh5 (114135012); retinol dehydrogenase 10: rdh20 (114134983), rdh10a (114137094).
11-cis-Retinol => 11-cis-Retinyl palmitate. Palmitoyl-CoA + 11-cis-Retinol <=> CoA + 11-cis-Retinyl palmitate (R08381, EC 2.3.1.76). Catalysed by diacylglycerol O-acyltransferase 1: 114141802, dgat1a (114156467).
11-cis-Retinol => 11-cis-Retinyl palmitate. Palmitoylphosphatidylcholine + 11-cis-Retinol <=> 11-cis-Retinyl palmitate + 2-Acyl-sn-glycero-3-phosphocholine (R08389, EC 2.3.1.135). Catalysed by phosphatidylcholine-retinol O-acyltransferase: 114144069, lratb.2 (114156863), 114158010.
11-cis-Retinal <=> 11-cis-Retinol. 11-cis-Retinol + NADP+ <=> 11-cis-Retinal + NADPH + H+ (R08380, EC 1.1.1.-). Catalysed by retinol dehydrogenase 10: rdh20, rdh10a.
9-cis-Retinol <=> 9-cis-Retinal. 9-cis-Retinol + NAD+ <=> 9-cis-Retinal + NADH + H+ (R08382, EC 1.1.1.315). Catalysed by 11-cis-retinol dehydrogenase / 3alpha-hydroxysteroid dehydrogenase: rdh5.
9-cis-Retinal => 9-cis-Retinoic acid. 9-cis-Retinal + Oxygen + H2O <=> 9-cis-Retinoic acid + Hydrogen peroxide (R08384, EC 1.2.3.1). Catalysed by aldehyde oxidase: aox6.
9-cis-Retinal => 9-cis-Retinoic acid. 9-cis-Retinal + NAD+ + H2O <=> 9-cis-Retinoic acid + NADH + H+ (R08385, EC 1.2.1.36). Catalysed by retinal dehydrogenase: aldh1a2, aldh1a3.
9-cis-Retinol <=> 9-cis-Retinal. 9-cis-Retinol + NADP+ <=> 9-cis-Retinal + NADPH + H+ (R08383, EC 1.1.1.-). Catalysed by dehydrogenase/reductase SDR family member 4: dhrs4 (114156810); retinol dehydrogenase 12: rdh12 (114134306), 114136803, 114136805, rdh12l (114137220), crdhl (114141671), 114142894, 114154490.
Retinol <=> Retinal. Retinol + NAD+ <=> Retinal + NADH + H+ (R02124, EC 1.1.1.1, 1.1.1.105). Catalysed by S-(hydroxymethyl)glutathione dehydrogenase / alcohol dehydrogenase: 114134194, 114134196, 114134198, 114139137, 114139138; all-trans-retinol dehydrogenase (NAD+): sdr16c5a (114146916).
Retinol => Retinyl ester. Acyl-CoA + Retinol <=> CoA + Retinyl ester (R02366, EC 2.3.1.76). Catalysed by diacylglycerol O-acyltransferase 1: 114141802, dgat1a.
Retinol <=> Retinyl palmitate. Palmitoyl-CoA + Retinol <=> CoA + Retinyl palmitate (R02367, EC 2.3.1.76). Catalysed by diacylglycerol O-acyltransferase 1: 114141802, dgat1a.
Retinol <=> Retinal. Retinol + NADP+ <=> Retinal + NADPH + H+ (R08379, EC 1.1.1.300, 1.1.1.-). Catalysed by short-chain dehydrogenase/reductase 3: dhrs3b (114135360); dehydrogenase/reductase SDR family member 4: dhrs4; retinol dehydrogenase 8: rdh8 (114143907), 114150974, rdh8a (114160201), 114160544; retinol dehydrogenase 10: rdh20, rdh10a; retinol dehydrogenase 12: rdh12, 114136803, 114136805, rdh12l, crdhl, 114142894, 114154490; retinol dehydrogenase 13: rdh13 (114136620).
Retinol => Retinyl ester. Phosphatidylcholine + Retinol <=> 2-Acyl-sn-glycero-3-phosphocholine + Retinyl ester (R08387, EC 2.3.1.135). Catalysed by phosphatidylcholine-retinol O-acyltransferase: 114144069, lratb.2, 114158010.
Retinyl ester => 11-cis-Retinol. Retinyl ester + H2O <=> 11-cis-Retinol + Fatty acid (R08388, EC 3.1.1.64). Catalysed by retinoid isomerohydrolase / lutein isomerase: rpe65a (114146496), 114150554.
